# Tlr3
Organism: Rattus norvegicus (translated from human by orthology)
Identifier: A0A0G2JXV2

Regulation collected from pathway and interaction resources:
Src (Proto-oncogene tyrosine-protein kinase Src) activates Tlr3 [InnateDB, PhosphoSite, REACH, RLIMS-P, SIGNOR, SPIKE, Sparser, iPTMnet; PMID 16858407, 12509442, 24526685, 25022196, 27514533]
Cd14 (Monocyte differentiation antigen CD14) activates Tlr3 [HPRD, InnateDB, Wang; PMID 16473828, 21078886]
Map3k7 (Mitogen-activated protein kinase kinase kinase 7) acts on Tlr3 [InnateDB, PhosphoPoint; PMID 12609980, 16115877]
Egfr activates Tlr3 [PhosphoSite, REACH, SIGNOR, Sparser, iPTMnet; PMID 25022196]
Vcan acts on Tlr3 [Cellinker; PMID 23350913]
Signalling regulators without a cited paper, each inhibits Tlr3: Vip [Wang]
Irf1 induces transcription of Tlr3 [ExTRI, GEREDB, NTNU.Curated; PMID 12672806, 21220691]
Nfkb1 activates (majority of sources) or inhibits Tlr3 [TRRUST, DoRothEA confidence D; PMID 16423052, 20658750]
Rela activates (majority of sources) or inhibits Tlr3 [TRRUST, DoRothEA confidence D; PMID 16423052, 20658750]
Tp53 (Cellular tumor antigen p53) induces transcription of Tlr3 [ExTRI, NTNU.Curated, PAZAR, DoRothEA confidence D; PMID 18779317, 21994612]
A0A8I6AJP7 represses transcription of Tlr3 [ExTRI, JASPAR, NTNU.Curated, TRRUST, DoRothEA confidence A; PMID 21220691]
Aire induces transcription of Tlr3 [ExTRI, NTNU.Curated; PMID 21628060]
Irf3 induces transcription of Tlr3 [TRRUST, DoRothEA confidence D; PMID 22208359]
Binding partners, no direction known: A6I5C4 [InnateDB, SPIKE; PMID 16858407]; A6IWV7 [HPRD, Macrophage; PMID 14519765]; Myd88 [Cui2007, HPRD, InnateDB, Wang; PMID 12646618]; Tlr3 [HINT, HPRD, IntAct, Lit-BM-17; PMID 15107846, 18172197, 23155421, 25217833, 27682821, 36371424]; Tollip [Cui2007, InnateDB, Wang; PMID 21903422]; Unc93b1 [HINT, InnateDB; PMID 22164301, 33432245]